One subsystem of Path2Models BMID000000142146, a genome-scale metabolic model of Thiomonas sp. (strain 3As): 1 reaction and 1 gene.
The model assigns no subsystems; reactions are grouped by the KEGG pathway of their KEGG reaction, so a group may be only a fragment of its pathway. Arrows are two-way because the pipeline did not curate directions.

reaction | equation | compartment | EC | gene rule | PMID
sedoheptulose-7-phosphate:D-glyceraldehyde-3-phosphate glycolaldehydetransferase | sedoheptulose 7-phosphate(2-) + 1-deoxy-1-imino-D-erythrose 4-phosphate <=> 3-amino-3-deoxy-D-fructose 6-phosphate + D-ribose 5-phosphate | intracellular | 2.2.1.-, 2.2.1.1 | tkt | -

Subsystem: Biosynthesis of ansamycins